# Starch and sucrose metabolism - Candidatus Mycalebacterium zealandia
KEGG pathway mzl00500
Organism: Candidatus Mycalebacterium zealandia (Prokaryotes > Bacteria > Thermodesulfobacteriota > Mycalebacterium)
The steps and any description are KEGG's general ones. This genome's genes are matched to them by orthology.
Only part of this genome's gene assignments is listed here.
Class: Metabolism > Carbohydrate metabolism

Reactions
  UDP-glucose + D-Glucose 6-phosphate => alpha,alpha'-Trehalose 6-phosphate. UDP-glucose + alpha-D-Glucose 6-phosphate <=> UDP + alpha,alpha'-Trehalose 6-phosphate (R02737, EC 2.4.1.15). Catalysed by trehalose 6-phosphate synthase/phosphatase: GKS04_04180.
  alpha,alpha'-Trehalose 6-phosphate => alpha,alpha-Trehalose. alpha,alpha'-Trehalose 6-phosphate + H2O <=> alpha,alpha-Trehalose + Orthophosphate (R02778, EC 3.1.3.12). Catalysed by trehalose 6-phosphate synthase/phosphatase: GKS04_04180.
